Riboflavin metabolism in Mycobacterium noviomagense DSM 45145
Subsystem of EMBL GEMs Mycobacterium noviomagense DSM 45145, a genome-scale metabolic model of Mycobacterium noviomagense DSM 45145. It holds 3 reactions and 3 genes.
The model file names no subsystems; reactions are grouped by the subsystem or pathway that their identifiers have in BiGG, VMH, KEGG or MetaCyc, so a group may be only a fragment of its pathway.

1. ACP1 FMN (ACP1_FMN), EC 3.1.3.2
   FMN + H2O => Phosphate + Riboflavin  (cytosol)
   Genes: WP_083087084.1

2. GTP cyclohydrolase II (GTPCII)
   GTP + 3 H2O => Formate + 2 H+ + Diphosphate + 2 5 Diamino 6 hydroxy 4 5 phosphoribosylamino pyrimidine  (cytosol)
   Genes: WP_083085846.1

3. Diaminohydroxyphosphoribosylaminopyrimidine deaminase (DHPPDA)
   H+ + H2O + 2 5 Diamino 6 hydroxy 4 5 phosphoribosylamino pyrimidine => 5-Amino-6-(5'-phosphoribosylamino)uracil + Ammonium  (cytosol)
   Genes: WP_083085832.1